Clusters of the STRING functional association network
Organism: Oryza sativa Japonica Group
Each line gives the genes, then the name.

A0A0P0WIC0, ML6, Q6AT24_ORYSJ, ML5, OML7 -> Mei2-like, C-terminal RNA recognition motif, and Deactivation of the beta-catenin transactivating complex
A0A0P0WHI4, A0A0P0XFY4, Q0J3D0_ORYSJ, Q5JMC7_ORYSJ, Q5NBD8_ORYSJ -> Mixed, incl. VDE lipocalin domain, and 5-3 DNA helicase activity
A0A0N7KPC9, OsCLE508, B9FF49_ORYSJ, Q0DZD2_ORYSJ, Q0J814_ORYSJ, Q0J947_ORYSJ, SERK3, Q6K3W2_ORYSJ, Q6ZGM3_ORYSJ, Q7XUF9_ORYSJ, SERK2, Q8GVW0_ORYSJ, Q9ARQ7_ORYSJ -> Mixed, incl. cGMP metabolic process, and Somatic embryogenesis
A0A0P0VDJ7, A0A0P0W8V9, A0A0P0WNJ6, A0A0P0XFI7, LTD, Q0DIE1_ORYSJ, P0784G04.10-1, Q654D3_ORYSJ, Q67TZ5_ORYSJ, Q67V49_ORYSJ, Q6Z3G2_ORYSJ, Q6ZA05_ORYSJ, Q8H2N8_ORYSJ, Q8H855_ORYSJ, Q8LNU8_ORYSJ, B1078G07.38 -> Mixed, incl. Thylakoid membrane organization, and SecE/Sec61-gamma subunits of protein translocation complex
A0A0P0VDJ7, A0A0P0W8V9, A0A0P0WNJ6, A0A0P0XFI7, LTD, Q0DIE1_ORYSJ, P0784G04.10-1, Q67V49_ORYSJ, Q6Z3G2_ORYSJ, Q8H855_ORYSJ, Q8LNU8_ORYSJ -> Mostly uncharacterized, incl. SecE/Sec61-gamma subunits of protein translocation complex, and Amyloplast membrane
A0A0P0VDJ7, LTD, P0784G04.10-1, Q8H855_ORYSJ, Q8LNU8_ORYSJ -> Mixed, incl. Granum assembly, and Pentacotripeptide-repeat region of PRORP
A0A0N7KPC9, Q0DZD2_ORYSJ, Q0J814_ORYSJ, Q0J947_ORYSJ, SERK3 -> cGMP metabolic process, and Procambium histogenesis
Q654D3_ORYSJ, Q67TZ5_ORYSJ, Q6ZA05_ORYSJ, Q8H2N8_ORYSJ, B1078G07.38 -> Mixed, incl. Plastid inner membrane, and QWRF family
A0A0N7KIX5, A0A0P0UXD7, A0A0P0Y7R8, GOS9, RAG1, Q0JKM8_ORYSJ, Q10MP3_ORYSJ, Q2R8T2_ORYSJ, BZIP06, Q5VNY3_ORYSJ, Q5W6V7_ORYSJ, Q655L6_ORYSJ, Q6AT70_ORYSJ, Q6Z330_ORYSJ, Q6ZGT9_ORYSJ, Q75M27_ORYSJ, Q7XU75_ORYSJ, Q8GRM0_ORYSJ, Q942Z3_ORYSJ -> Mixed, incl. Uncharacterized protein At4g06598-like, and Protein of unknown function (DUF1664)
A0A0N7KIX5, A0A0P0UXD7, A0A0P0Y7R8, GOS9, RAG1, Q0JKM8_ORYSJ, Q2R8T2_ORYSJ, BZIP06, Q655L6_ORYSJ, Q6AT70_ORYSJ, Q6Z330_ORYSJ, Q75M27_ORYSJ, Q8GRM0_ORYSJ, Q942Z3_ORYSJ -> Mixed, incl. Uncharacterized protein At4g06598-like, and Protein of unknown function (DUF1664)
Q2R8T2_ORYSJ, Q6AT70_ORYSJ, Q6Z330_ORYSJ, Q8GRM0_ORYSJ, Q942Z3_ORYSJ -> SRC2/BAP, C2 domain, and Uncharacterized protein At4g06598-like
A0A0P0UXD7, Q0JKM8_ORYSJ, BZIP06, Q655L6_ORYSJ, Q75M27_ORYSJ -> Protein of unknown function (DUF1664), and Phytepsin
Q10MP3_ORYSJ, Q5VNY3_ORYSJ, Q5W6V7_ORYSJ, Q6ZGT9_ORYSJ, Q7XU75_ORYSJ -> Mixed, incl. Proline-rich nuclear receptor coactivator motif, and EF-hand domain pair
A0A0P0V0C2, A0A0P0V1I3, A0A0P0VAQ8, A0A0P0VJT4, A0A0P0WMA8, ARF20, B9FQJ7_ORYSJ, Q0D7P2_ORYSJ, Q0DDI0_ORYSJ, Q0DVS6_ORYSJ, Q0J3T7_ORYSJ, Q10HY1_ORYSJ, Q10PY7_ORYSJ, Q2RAQ7_ORYSJ, Q5JNG4_ORYSJ, Q651I6_ORYSJ, Q653Y0_ORYSJ, Q6K793_ORYSJ, Q6Z273_ORYSJ, Q7XAD7_ORYSJ, Q7XUT6_ORYSJ, Q84Q94_ORYSJ, Q8H802_ORYSJ, SWEET1A -> Mixed, incl. Multi antimicrobial extrusion protein, and WAT1-related protein
A0A0P0VJT4, A0A0P0WMA8, ARF20, B9FQJ7_ORYSJ, Q0D7P2_ORYSJ, Q0DDI0_ORYSJ, Q0DVS6_ORYSJ, Q0J3T7_ORYSJ, Q10HY1_ORYSJ, Q10PY7_ORYSJ, Q651I6_ORYSJ, Q653Y0_ORYSJ, Q6K793_ORYSJ, Q6Z273_ORYSJ, Q7XAD7_ORYSJ, Q7XUT6_ORYSJ, Q84Q94_ORYSJ, Q8H802_ORYSJ -> Mixed, incl. Multi antimicrobial extrusion protein, and Rhamnogalacturonan endolyase activity
A0A0P0VJT4, A0A0P0WMA8, Q0D7P2_ORYSJ, Q0DDI0_ORYSJ, Q0DVS6_ORYSJ, Q10HY1_ORYSJ, Q10PY7_ORYSJ, Q651I6_ORYSJ, Q6K793_ORYSJ, Q6Z273_ORYSJ, Q7XAD7_ORYSJ, Q7XUT6_ORYSJ, Q8H802_ORYSJ -> Mixed, incl. Multi antimicrobial extrusion protein, and Heavy metal-associated isoprenylated plant protein 4/7/8/17/18/19
Q0DVS6_ORYSJ, Q10PY7_ORYSJ, Q651I6_ORYSJ, Q6K793_ORYSJ, Q6Z273_ORYSJ -> Mixed, incl. Polysaccharide biosynthesis C-terminal domain, and Heavy metal-associated isoprenylated plant protein 4/7/8/17/18/19
A0A0P0VJT4, Q0D7P2_ORYSJ, Q0DDI0_ORYSJ, Q7XAD7_ORYSJ, Q7XUT6_ORYSJ -> Ethylene-activated signaling pathway, and DNA-binding domain in plant proteins such as APETALA2 and EREBPs
A0A0P0V1I3, A0A0P0VAQ8, Q2RAQ7_ORYSJ, Q5JNG4_ORYSJ, SWEET1A -> WAT1-related protein, and SWEET sugar transporter
A0A0P0VJB1, A0A0P0VUY0, B9FFJ7_ORYSJ, RPL41, Q0DL00_ORYSJ, Q0JC01_ORYSJ, LECRK3, Q10LK5_ORYSJ, Q10QL0_ORYSJ, Q2QP50_ORYSJ, Q5VRF0_ORYSJ, Q655L8_ORYSJ, Q69TA3_ORYSJ, Q6ATM0_ORYSJ, Q6ESZ4_ORYSJ, Q7G716_ORYSJ, Q7XTT9_ORYSJ, Q942U5_ORYSJ -> Mixed, incl. Regulation of signaling receptor activity, and GPI-anchored protein LORELEI-like
B9FFJ7_ORYSJ, RPL41, LECRK3, Q10LK5_ORYSJ, Q2QP50_ORYSJ, Q69TA3_ORYSJ, Q6ESZ4_ORYSJ, Q7G716_ORYSJ, Q7XTT9_ORYSJ, Q942U5_ORYSJ -> Regulation of signaling receptor activity, and GPI-anchored protein LORELEI-like
Q2QP50_ORYSJ, Q69TA3_ORYSJ, Q6ESZ4_ORYSJ, Q7XTT9_ORYSJ, Q942U5_ORYSJ -> GPI-anchored protein LORELEI-like, and Regulation of signaling receptor activity
A0A0P0VJB1, Q0DL00_ORYSJ, Q10QL0_ORYSJ, Q5VRF0_ORYSJ, Q655L8_ORYSJ -> Mixed, incl. Carbohydrate-binding X8 domain-containing protein, plant, and Plant non-specific lipid-transfer protein/Par allergen
OsCLE508, B9FF49_ORYSJ, Q6K3W2_ORYSJ, Q8GVW0_ORYSJ, Q9ARQ7_ORYSJ -> Mixed, incl. CLAVATA3/ESR (CLE)-related protein 9/10/11/12/13, and Abscission
A0A0P0V7U2, A0A0P0VRX0, A0A0P0WKX1, A0A0P0X773, A0A0P0XCJ1, A0A0P0XZG8, B7FA64_ORYSJ, Q0D6I7_ORYSJ, Q0DDQ1_ORYSJ, Q0IVV5_ORYSJ, SCAMP6, PCF6, Q10PY2_ORYSJ, MAP70.4, Q10Q09_ORYSJ, Q10QX0_ORYSJ, Q336V2_ORYSJ, Q53PZ7_ORYSJ, Q5JK83_ORYSJ, Q5JKQ4_ORYSJ, Q5KQK6_ORYSJ, LAC6, ZFP1, Q5VRK6_ORYSJ, DI19-2, Q651Q8_ORYSJ, Q67J23_ORYSJ, Q6AVT8_ORYSJ, Q6K4P7_ORYSJ, OJ1045_C06.13, Q6Z3I0_ORYSJ, Q6ZGL3_ORYSJ, Q6ZI59_ORYSJ, Q6ZKQ7_ORYSJ, Q7EZY8_ORYSJ, Q7F0Q5_ORYSJ, CLP, Q942B6_ORYSJ -> Mostly uncharacterized, incl. Auxin responsive protein, and Drought induced 19 protein (Di19), zinc-binding
A0A0P0V7U2, A0A0P0VRX0, A0A0P0WKX1, A0A0P0X773, A0A0P0XCJ1, Q0IVV5_ORYSJ, SCAMP6, PCF6, Q10PY2_ORYSJ, MAP70.4, Q10Q09_ORYSJ, Q10QX0_ORYSJ, Q336V2_ORYSJ, Q53PZ7_ORYSJ, Q5JK83_ORYSJ, Q5JKQ4_ORYSJ, LAC6, ZFP1, Q5VRK6_ORYSJ, Q67J23_ORYSJ, Q6AVT8_ORYSJ, Q6K4P7_ORYSJ, OJ1045_C06.13, Q6ZKQ7_ORYSJ, Q7EZY8_ORYSJ, CLP, Q942B6_ORYSJ -> Mostly uncharacterized, incl. Recycling endosome membrane, and PITH domain
A0A0P0V7U2, A0A0P0VRX0, A0A0P0WKX1, A0A0P0X773, A0A0P0XCJ1, SCAMP6, Q10PY2_ORYSJ, MAP70.4, Q10Q09_ORYSJ, Q10QX0_ORYSJ, Q5JKQ4_ORYSJ, LAC6, ZFP1, Q5VRK6_ORYSJ, Q67J23_ORYSJ, Q6K4P7_ORYSJ, OJ1045_C06.13, CLP, Q942B6_ORYSJ -> Mostly uncharacterized, incl. Recycling endosome membrane, and PITH domain
A0A0P0V7U2, A0A0P0WKX1, A0A0P0XCJ1, SCAMP6, Q10QX0_ORYSJ, Q5JKQ4_ORYSJ, LAC6, ZFP1, Q5VRK6_ORYSJ, OJ1045_C06.13, Q942B6_ORYSJ -> Mixed, incl. Recycling endosome membrane, and PITH domain
A0A0P0V7U2, A0A0P0XCJ1, SCAMP6, Q5JKQ4_ORYSJ, Q942B6_ORYSJ -> Recycling endosome membrane, and PITH domain
A0A0P0VRX0, Q10PY2_ORYSJ, MAP70.4, Q10Q09_ORYSJ, Q67J23_ORYSJ, Q6K4P7_ORYSJ -> Mixed, incl. Microtubule-associated protein 70, and Bacterial extracellular solute-binding proteins, family 3
Q0IVV5_ORYSJ, Q53PZ7_ORYSJ, Q5JK83_ORYSJ, Q6AVT8_ORYSJ, Q6ZKQ7_ORYSJ, Q7EZY8_ORYSJ -> Mixed, incl. PAM2-containing protein CID1/CID2, and Alkane 1-monooxygenase activity
Q0DDQ1_ORYSJ, Q5KQK6_ORYSJ, Q6ZGL3_ORYSJ, Q6ZI59_ORYSJ, Q7F0Q5_ORYSJ -> Mixed, incl. Mature ribosome assembly, and Vesicle fusion
MT3A, MT2C, MT1A, MT2A, MT21A, Q109W4_ORYSJ, Q10A18_ORYSJ, Q10KP0_ORYSJ, Q2QZ50_ORYSJ, Q2QZJ7_ORYSJ, Q2RBA3_ORYSJ, Q53NL9_ORYSJ, MT2B, MSRB3, Q7XC13_ORYSJ -> Mixed, incl. Metal-thiolate cluster, and SelR domain
MT3A, MT1A, MT2A, MT21A, MT2B -> Metal-thiolate cluster
Q109W4_ORYSJ, Q10A18_ORYSJ, Q10KP0_ORYSJ, Q2RBA3_ORYSJ, Q7XC13_ORYSJ -> Mixed, incl. F-box associated interaction domain
A0A0P0W9A2, A0A0P0X2K1, A0A0P0Y833, Q2QMA1_ORYSJ, Q6K437_ORYSJ, Q6YXU2_ORYSJ, ARGOS -> WPP domain-associated protein, and ARGOS/ARL/OSR1
A0A0P0VSY6, B7ECP2_ORYSJ, Q0JH08_ORYSJ, Q10MJ3_ORYSJ, Q5QNM3_ORYSJ, Q6Z8Y3_ORYSJ -> Mixed, incl. Procambium histogenesis, and Thiaminase-2/PQQC
A0A0P0V899, A0A0P0VED0, A0A0P0W0E8, A0A0P0WCX1, A0A0P0XB32, A0A0P0XM94, A0A0P0XQV0, A0A0P0Y0J3, A0A0P0YBX4, A3BLV8_ORYSJ, B9FNL7_ORYSJ, B9FRA2_ORYSJ, Q0DM19_ORYSJ, Q0IML1_ORYSJ, Q0INW6_ORYSJ, Q0IXG0_ORYSJ, Q0IXV2_ORYSJ, Q0J225_ORYSJ, Q0J6W9_ORYSJ, Q10NS2_ORYSJ, OsMCA1, Q2QMA0_ORYSJ, ERDJ7, Q5JM51_ORYSJ, Q5Z4M3_ORYSJ, Q652A3_ORYSJ, Q69JZ9_ORYSJ, Q69P85_ORYSJ, Q6ES98_ORYSJ, Q6H526_ORYSJ, Q6H6C9_ORYSJ, Q6YT05_ORYSJ, Q6YY12_ORYSJ, Q6YYX4_ORYSJ, Q6ZDY9_ORYSJ, Q6ZGD1_ORYSJ, OTP51, Q6ZI57_ORYSJ, Q7XHK9_ORYSJ, Q7Y145_ORYSJ, AL1, Q8LRH2_ORYSJ, Q9FW07_ORYSJ -> Mostly uncharacterized, incl. Protein FLUORESCENT IN BLUE LIGHT, and E3 ubiquitin ligase BIG BROTHER-like
A0A0P0V899, A0A0P0VED0, A0A0P0W0E8, A0A0P0WCX1, A0A0P0XB32, A0A0P0XM94, A0A0P0XQV0, A0A0P0Y0J3, A0A0P0YBX4, A3BLV8_ORYSJ, B9FNL7_ORYSJ, Q0INW6_ORYSJ, Q0IXG0_ORYSJ, Q0IXV2_ORYSJ, Q0J225_ORYSJ, Q0J6W9_ORYSJ, OsMCA1, Q5JM51_ORYSJ, Q69JZ9_ORYSJ, Q69P85_ORYSJ, Q6ES98_ORYSJ, Q6H526_ORYSJ, Q6H6C9_ORYSJ, Q6YT05_ORYSJ, Q6YY12_ORYSJ, Q6ZDY9_ORYSJ, Q6ZGD1_ORYSJ, OTP51, Q7XHK9_ORYSJ, Q7Y145_ORYSJ, AL1, Q8LRH2_ORYSJ -> Mostly uncharacterized, incl. Protein FLUORESCENT IN BLUE LIGHT, and E3 ubiquitin ligase BIG BROTHER-like
A0A0P0V899, A0A0P0VED0, A0A0P0W0E8, A0A0P0WCX1, A0A0P0XM94, A0A0P0XQV0, A0A0P0Y0J3, A0A0P0YBX4, A3BLV8_ORYSJ, B9FNL7_ORYSJ, Q0INW6_ORYSJ, Q0IXG0_ORYSJ, Q0IXV2_ORYSJ, Q0J225_ORYSJ, Q0J6W9_ORYSJ, OsMCA1, Q5JM51_ORYSJ, Q6ES98_ORYSJ, Q6H526_ORYSJ, Q6H6C9_ORYSJ, Q6YY12_ORYSJ, Q6ZDY9_ORYSJ, OTP51, Q7XHK9_ORYSJ, Q7Y145_ORYSJ, AL1, Q8LRH2_ORYSJ -> Mostly uncharacterized, incl. Protein FLUORESCENT IN BLUE LIGHT, and Male germ cell nucleus
